AGORA2 Mobiluncus curtisii ATCC 51333: Lysine metabolism
Organism: Mobiluncus curtisii ATCC 51333
9 reactions and 10 genes.
Reactions are grouped by the subsystem they have in other AGORA2 strains.

1. L,L-diaminopimelate aminotransferase (26DAPLLAT), EC 2.6.1.83
   LL-2,6-Diaminoheptanedioate + 2-Oxoglutarate <-> L-glutamate + Water + proton + 2,3,4,5-Tetrahydrodipicolinate  (cytoplasm)
   Genes: 887326.3.1142.peg
   MetaNetX MNXR33992

2. Acetyl-L,L-diaminopimelate aminotransferase (ACEDIPIT), EC 2.6.1.-
   2-Oxoglutarate + N6-Acetyl-LL-2,6-diaminoheptanedioate <-> N Acetyl L 2 amino 6 oxopimelate + L-glutamate  (cytoplasm)
   Genes: 887326.3.1463.peg
   MetaNetX MNXR36038

3. tetrahydrodipicolinate succinylase (THDPS), EC 2.3.1.117
   Water + Succinyl-CoA + 2,3,4,5-Tetrahydrodipicolinate -> Coenzyme A + N-Succinyl-2-L-amino-6-oxoheptanedioate  (cytoplasm)
   Genes: 887326.3.1059.peg
   MetaNetX MNXR5036

4. Lysine biosynthesis AAA pathway 2/AcetylCoA to Lysine (ACCOALYS2)
   N2-Acetyl-L-aminoadipyl-delta-phosphate + Nicotinamide adenine dinucleotide phosphate - reduced -> N2-Acetyl-L-aminoadipate semialdehyde + Nicotinamide adenine dinucleotide phosphate + hydrogenphosphate  (cytoplasm)
   Genes: HMPREF0388_RS00870 or WP_004008640.1
   MetaNetX MNXR22677

5. N2-(D-1-carboxylethyl)-L-lysine:NADP+ oxidoreductase (L-lysine-forming) (CELYSOR)
   Water + Lysopine + Nicotinamide adenine dinucleotide phosphate <-> proton + L-lysine + Nicotinamide adenine dinucleotide phosphate - reduced + Pyruvate  (cytoplasm)
   Genes: HMPREF0388_RS04545 or WP_004009355.1

6. D-2,6-Diaminohexanoic acid 5,6-aminomutase (DAHAM)
   D-lysine <-> 2,5-Diaminohexanoate  (cytoplasm)
   Genes: WP_004009969.1

7. 2,5-Diaminohexanoate:NADP+ oxidoreductase (deaminating) (DAHNTOR)
   2,5-Diaminohexanoate + Water + Nicotinamide adenine dinucleotide phosphate <-> 2-Amino-5-oxohexanoate + proton + Nicotinamide adenine dinucleotide phosphate - reduced + Ammonium  (cytoplasm)
   Genes: WP_004008683.1

8. 2,5-Diaminohexanoate:NAD+ oxidoreductase (deaminating) (DAHOR)
   2,5-Diaminohexanoate + Water + Nicotinamide adenine dinucleotide <-> 2-Amino-5-oxohexanoate + proton + Nicotinamide adenine dinucleotide - reduced + Ammonium  (cytoplasm)
   Genes: WP_004008683.1

9. rxn01421 (r0396)
   2-oxoadipate(2-) + Nicotinamide adenine dinucleotide + Ammonium <-> 2-aminomuconate(2-) + Water + proton + Nicotinamide adenine dinucleotide - reduced  (cytoplasm)
   Genes: WP_004009563.1